Organism: Thermohalobacter berrensis. Proteins placed by automatic annotation (unreviewed entries).

Member: N-acetylglucosaminyldiphosphoundecaprenol N-acetyl-beta-D-mannosaminyltransferase (EC 2.4.1.187). Genes: BET03_05075 (A0A419SY46)
  UDP-N-acetyl-alpha-D-mannosamine + N-acetyl-alpha-D-glucosaminyl-di-trans,octa-cis-undecaprenyl diphosphate = N-acetyl-beta-D-mannosaminyl-(1->4)-N-acetyl-alpha-D-glucosaminyl di-trans,octa-cis-undecaprenyl diphosphate + UDP + H(+) [RHEA:16053]

Pathway: teichoic acid biosynthesis (cell wall biogenesis) in Thermohalobacter berrensis.
